Organism: Davidia involucrata
Source: MapMan bin assignment (PLAZA 5.0)

Glutamine:fructose-6-phosphate amidotransferase (3):
Dinv09309, Dinv23140, Dinv43405

Glucosamine 6-phosphate (2):
Dinv21209, Dinv31687

Mutase (2):
Dinv25184, Dinv28916

Pyrophosphorylase (3):
Dinv10533, Dinv29312, Dinv29313

MapMan bin: Carbohydrate metabolism > nucleotide sugar biosynthesis > UDP-N-acetylglucosamine biosynthesis > de novo biosynthesis
Identifier: 3.13.9.1
Parent bin: Carbohydrate metabolism > nucleotide sugar biosynthesis > UDP-N-acetylglucosamine biosynthesis
Child terms with annotated genes: Carbohydrate metabolism > nucleotide sugar biosynthesis > UDP-N-acetylglucosamine biosynthesis > de novo biosynthesis > glutamine:fructose-6-phosphate amidotransferase (3); Carbohydrate metabolism > nucleotide sugar biosynthesis > UDP-N-acetylglucosamine biosynthesis > de novo biosynthesis > glucosamine 6-phosphate N-acetyltransferase (2); Carbohydrate metabolism > nucleotide sugar biosynthesis > UDP-N-acetylglucosamine biosynthesis > de novo biosynthesis > N-acetylglucosamine-phosphate mutase (2); Carbohydrate metabolism > nucleotide sugar biosynthesis > UDP-N-acetylglucosamine biosynthesis > de novo biosynthesis > UDP-N-acetylglucosamine pyrophosphorylase (3)
